Organism: Cellulomonas cellasea. Proteins placed by automatic annotation (unreviewed entries).

Member: tRNA (guanine(46)-N(7))-methyltransferase (EC 2.1.1.33). Genes: trmB (CCE01nite_16540, A0A4Y3KWT2)
  guanosine(46) in tRNA + S-adenosyl-L-methionine = N(7)-methylguanosine(46) in tRNA + S-adenosyl-L-homocysteine [RHEA:42708]

Pathway: N(7)-methylguanine-tRNA biosynthesis (trna modification) in Cellulomonas cellasea.
